A KEGG organism pathway
Organism: Actinobacteria bacterium (Prokaryotes > Bacteria > Actinomycetota > unclassified Actinomycetes)
The steps and any description are KEGG's general ones. This genome's genes are matched to them by orthology.
Only part of this genome's gene assignments is listed here.

Reaction sequence 1 (genes listed for only part of it)
(1) Acetyl-CoA => Pyruvate. 2 Reduced ferredoxin + Acetyl-CoA + CO2 + 2 H+ <=> 2 Oxidized ferredoxin + Pyruvate + CoA (R01196, EC 1.2.7.11). Catalysed by 2-oxoglutarate/2-oxoacid ferredoxin oxidoreductase subunit alpha: IMCC26256_111088; 2-oxoglutarate/2-oxoacid ferredoxin oxidoreductase subunit beta: IMCC26256_111089.
(2) Pyruvate => Phosphoenolpyruvate. ATP + Pyruvate + Orthophosphate <=> AMP + Phosphoenolpyruvate + Diphosphate (R00206, EC 2.7.9.1). Catalysed by pyruvate, orthophosphate dikinase: IMCC26256_111462.
(3) Phosphoenolpyruvate => Oxaloacetate. Reaction R00345.
(4) Oxaloacetate => (S)-Malate. (S)-Malate + NAD+ <=> Oxaloacetate + NADH + H+ (R00342, EC 1.1.1.37). Catalysed by malate dehydrogenase: IMCC26256_112037.
(5) (S)-Malate <=> Fumarate. (S)-Malate <=> Fumarate + H2O (R01082, EC 4.2.1.2). Catalysed by fumarate hydratase, class II: IMCC26256_11875.
(6) Fumarate <=> Succinate. Quinone + Succinate <=> Hydroquinone + Fumarate (R02164, EC 1.3.5.1). Catalysed by succinate dehydrogenase flavoprotein subunit: IMCC26256_112019; succinate dehydrogenase iron-sulfur subunit: IMCC26256_112020; succinate dehydrogenase cytochrome b subunit: IMCC26256_112018.
(7) Succinate => Succinyl-CoA. ATP + Succinate + CoA <=> ADP + Orthophosphate + Succinyl-CoA (R00405, EC 6.2.1.5). Catalysed by succinyl-CoA synthetase alpha subunit: IMCC26256_112044; succinyl-CoA synthetase beta subunit: IMCC26256_112045.
(8) Succinyl-CoA => 2-Oxoglutarate. 2 Reduced ferredoxin + Succinyl-CoA + CO2 + 2 H+ <=> 2 Oxidized ferredoxin + 2-Oxoglutarate + CoA (R01197, EC 1.2.7.11, 1.2.7.3). Catalysed by 2-oxoglutarate/2-oxoacid ferredoxin oxidoreductase subunit alpha: IMCC26256_111088; 2-oxoglutarate/2-oxoacid ferredoxin oxidoreductase subunit beta: IMCC26256_111089.
(9) 2-Oxoglutarate => Isocitrate. Isocitrate + NADP+ <=> 2-Oxoglutarate + CO2 + NADPH + H+ (R00267, EC 1.1.1.42). Catalysed by isocitrate dehydrogenase: IMCC26256_112039.
(10) Isocitrate => cis-Aconitate. Isocitrate <=> cis-Aconitate + H2O (R01900, EC 4.2.1.3). Catalysed by aconitate hydratase A / 2-methylisocitrate dehydratase: IMCC26256_111767.
(11) cis-Aconitate => Citrate. Citrate <=> cis-Aconitate + H2O (R01325, EC 4.2.1.3). Catalysed by aconitate hydratase A / 2-methylisocitrate dehydratase: IMCC26256_111767.
(12) Citrate => (3S)-Citryl-CoA. Reaction R01322.
(13) (3S)-Citryl-CoA => Oxaloacetate + Acetyl-CoA. Reaction R00354.

Further reactions
Acetyl-CoA => Malonyl-CoA. ATP + Acetyl-CoA + HCO3- <=> ADP + Orthophosphate + Malonyl-CoA (R00742, EC 6.4.1.2). Catalysed by acetyl-CoA carboxylase biotin carboxyl carrier protein: IMCC26256_111780.
(S)-Methylmalonyl-CoA => (R)-Methylmalonyl-CoA. (R)-Methylmalonyl-CoA <=> (S)-Methylmalonyl-CoA (R02765, EC 5.1.99.1). Catalysed by methylmalonyl-CoA/ethylmalonyl-CoA epimerase: IMCC26256_11170.
(R)-Methylmalonyl-CoA <=> Succinyl-CoA (R00833, EC 5.4.99.2). Catalysed by methylmalonyl-CoA mutase, N-terminal domain: IMCC26256_111675, IMCC26256_111928; methylmalonyl-CoA mutase, C-terminal domain: IMCC26256_112046.
Acetoacetyl-CoA => Acetyl-CoA. 2 Acetyl-CoA <=> CoA + Acetoacetyl-CoA (R00238, EC 2.3.1.16, 2.3.1.9). Catalysed by acetyl-CoA C-acetyltransferase: IMCC26256_111310, IMCC26256_111355, IMCC26256_111702, IMCC26256_111792, IMCC26256_111842, IMCC26256_11568, IMCC26256_11715, IMCC26256_11919.
10-Formyltetrahydrofolate => 5,10-Methenyltetrahydrofolate. 5,10-Methenyltetrahydrofolate + H2O <=> 10-Formyltetrahydrofolate + H+ (R01655, EC 3.5.4.9). Catalysed by methylenetetrahydrofolate dehydrogenase (NADP+) / methenyltetrahydrofolate cyclohydrolase: 5 (IMCC26256_112041).
5,10-Methenyltetrahydrofolate => 5,10-Methylenetetrahydrofolate. 5,10-Methylenetetrahydrofolate + NADP+ <=> 5,10-Methenyltetrahydrofolate + NADPH (R01220, EC 1.5.1.5). Catalysed by methylenetetrahydrofolate dehydrogenase (NADP+) / methenyltetrahydrofolate cyclohydrolase: 5.
5,10-Methylenetetrahydrofolate => 5-Methyltetrahydrofolate. 5-Methyltetrahydrofolate + NAD+ <=> 5,10-Methylenetetrahydrofolate + NADH + H+ (R07168, EC 1.5.1.54). Catalysed by methylenetetrahydrofolate reductase (NADH): IMCC26256_11154.
Acetate => Acetyl-CoA. ATP + Acetate + CoA <=> AMP + Diphosphate + Acetyl-CoA (R00235, EC 6.2.1.1). Catalysed by acetyl-CoA synthetase: IMCC26256_112177.

Name of this pathway: Carbon fixation pathways in prokaryotes - Actinobacteria bacterium
KEGG pathway abai00720
Class: Metabolism > Energy metabolism

Carbon fixation is an important pathway for autotrophs living in various environments. Plants and cyanobacteria fix CO2 as organic compounds using solar energy mainly by the reductive pentose phosphate cycle (also called Calvin cycle, Calvin-Benson cycle, or Calvin-Benson-Bassham cycle). There are, at least, five additional carbon fixation pathways known to exist in autotrophic bacteria and archaea, which differ in reducing compounds, energy source, and oxygen sensitivity of enzymes. (i) The reductive citric acid cycle (Arnon-Buchanan cycle) is found in microaerophiles and anaerobes, such as green sulfur bacteria. In one complete turn of this cycle, four molecules of CO2 are fixed by the enzymes that are sensitive to oxygen, resulting in the production of one molecule of oxaloacetate, which is itself an intermediate of the cycle. (ii) The reductive acetyl-CoA pathway (Wood-Ljungdahl pathway) is found in strictly anaerobic bacteria and archaea (Proteobacteria, Planctomycetes, Spirochaetes, and Euryarchaeota), some of which are methane-forming. A bifunctional enzyme, carbon monoxide dehydrogenase/acetyl-CoA synthase, catalyzes the reactions from CO2 to CO and from CO2 to a methyl group, and then to generate acetyl-CoA. (iii) The 3-hydroxypropionate bicycle is found in some green non-sulphur bacteria of the family Chloroflexaceae. In one complete turn of this bicycle, three molecules of bicarbonate are converted into one molecule of pyruvate. In addition, this bicycle provides the secondary benefit of useful intermediates for biosynthesis: acetyl-CoA, glyoxylate, and succinyl-CoA. (iv) The hydroxypropionate-hydroxybutyrate cycle is found in aerobic Crenarchaeota, Acidianus, Metallosphaera, and Sulfolobales. Some of the intermediates and the carboxylation reactions are the same as in the 3-hydroxypropionate bicycle. One complete turn of this cycle generates two molecules of acetyl-CoA, one of which is reutilized in the the cycle and the other is removed for cell material biosynthesis. (v) The dicarboxylate-hydroxybutyrate cycle was named after its intermediates: succinate (a kind of dicarboxylate) and hydroxybutyrate. This cycle has been found only in Ignicoccus hospitals, a strictly anaerobic hyperthermophilic archaea. Recent genome study suggests that this cycle may exist in Desulfurococcales (to which Ignicoccus belongs) and Thermoproteales (a taxon close to the origin of archaea). The first half of the cycle, from acetyl-CoA to succinate-CoA, corresponds to the reductive citric acid cycle and the latter half of the cycle, from succinate-CoA to two molecules of acetyl-CoA, corresponds to the hydroxypropionate-hydroxybutyrate cycle.
